A KEGG organism pathway
Organism: Vibrio kanaloae (Prokaryotes > Bacteria > other Gammaproteobacteria > Vibrio)
Projected from a reference pathway through KEGG orthologs, so not all of it need apply to this organism.

Reactions:
1-Hydroxymethylnaphthalene => 1-Naphthaldehyde. 1-Hydroxymethylnaphthalene + NAD+ <=> 1-Naphthaldehyde + NADH + H+ (R06917, EC 1.1.1.1). Catalysed by S-(hydroxymethyl)glutathione dehydrogenase / alcohol dehydrogenase: BTD91_16330; acetaldehyde dehydrogenase / alcohol dehydrogenase: adhE (BTD91_01765); alcohol dehydrogenase: yiaY (BTD91_14980).
(2-Naphthyl)methanol => 2-Naphthaldehyde. (2-Naphthyl)methanol + NAD+ <=> 2-Naphthaldehyde + NADH + H+ (R06927, EC 1.1.1.1). Catalysed by S-(hydroxymethyl)glutathione dehydrogenase / alcohol dehydrogenase: BTD91_16330; acetaldehyde dehydrogenase / alcohol dehydrogenase: adhE; alcohol dehydrogenase: yiaY.

This pathway is Naphthalene degradation - Vibrio kanaloae.
KEGG pathway vka00626
Class: Metabolism > Xenobiotics biodegradation and metabolism
